# Thiamine metabolism - Lactiplantibacillus plantarum JDM1
KEGG pathway lpj00730
Organism: Lactiplantibacillus plantarum JDM1 (Prokaryotes > Bacteria > Bacilli > Lactiplantibacillus)
The steps and any description are KEGG's general ones. This genome's genes are matched to them by orthology.
Class: Metabolism > Metabolism of cofactors and vitamins

## Thiamine salvage pathway, HMP/HET => TMP (module M00899, complete in this genome)
(1) 5-(2-Hydroxyethyl)-4-methylthiazole => 4-Methyl-5-(2-phosphooxyethyl)thiazole. ATP + 5-(2-Hydroxyethyl)-4-methylthiazole <=> ADP + 4-Methyl-5-(2-phosphooxyethyl)thiazole (R04448, EC 2.7.1.50). Catalysed by hydroxyethylthiazole kinase: thiM (JDM1_0113).
(2) New starting compound: 4-Amino-5-hydroxymethyl-2-methylpyrimidine => 4-Amino-2-methyl-5-(phosphooxymethyl)pyrimidine. ATP + 4-Amino-5-hydroxymethyl-2-methylpyrimidine <=> ADP + 4-Amino-2-methyl-5-(phosphooxymethyl)pyrimidine (R03471, EC 2.7.1.49). Catalysed by hydroxymethylpyrimidine/phosphomethylpyrimidine kinase: thiD (JDM1_0114).
(3) 4-Amino-2-methyl-5-(phosphooxymethyl)pyrimidine => 4-Amino-5-hydroxymethyl-2-methylpyrimidine diphosphate. ATP + 4-Amino-2-methyl-5-(phosphooxymethyl)pyrimidine <=> ADP + 4-Amino-5-hydroxymethyl-2-methylpyrimidine diphosphate (R04509, EC 2.7.4.7). Catalysed by hydroxymethylpyrimidine/phosphomethylpyrimidine kinase: thiD.
(4) 4-Amino-5-hydroxymethyl-2-methylpyrimidine diphosphate + 4-Methyl-5-(2-phosphooxyethyl)thiazole => Thiamin monophosphate. 4-Amino-5-hydroxymethyl-2-methylpyrimidine diphosphate + 4-Methyl-5-(2-phosphooxyethyl)thiazole <=> Diphosphate + Thiamin monophosphate (R03223, EC 2.5.1.3). Catalysed by thiamine-phosphate pyrophosphorylase: thiE (JDM1_0115).

## Further reactions
Adenylyl-[sulfur-carrier protein] => Thiocarboxy-[sulfur-carrier protein]. [Enzyme]-S-sulfanylcysteine + Adenylyl-[sulfur-carrier protein] + Reduced acceptor <=> AMP + Thiocarboxy-[sulfur-carrier protein] + [Enzyme]-cysteine + Acceptor (R07461, EC 2.8.1.4). Catalysed by tRNA uracil 4-sulfurtransferase: thiI (JDM1_1945).
4-Amino-5-hydroxymethyl-2-methylpyrimidine diphosphate + 2-(2-Carboxy-4-methylthiazol-5-yl)ethyl phosphate => Thiamin monophosphate. 4-Amino-5-hydroxymethyl-2-methylpyrimidine diphosphate + 2-(2-Carboxy-4-methylthiazol-5-yl)ethyl phosphate <=> Thiamin monophosphate + Diphosphate + CO2 (R10712, EC 2.5.1.3). Catalysed by thiamine-phosphate pyrophosphorylase: thiE.
Thiamin monophosphate => Thiamine. Thiamin monophosphate + H2O <=> Thiamine + Orthophosphate (R02135, EC 3.1.3.100). Catalysed by ribosome biogenesis GTPase / thiamine phosphate phosphatase: JDM1_1361, JDM1_1420.
Thiamine => Thiamin diphosphate. ATP + Thiamine <=> AMP + Thiamin diphosphate (R00619, EC 2.7.6.2). Catalysed by thiamine pyrophosphokinase: JDM1_1363.
Thiamin diphosphate => Thiamin monophosphate. Thiamin diphosphate + H2O <=> Thiamin monophosphate + Orthophosphate (R00615, EC 3.6.1.-). Catalysed by ribosome biogenesis GTPase / thiamine phosphate phosphatase: JDM1_1361, JDM1_1420.
Thiamin diphosphate => Thiamin triphosphate. Thiamin diphosphate + ADP <=> Thiamin triphosphate + AMP (R11319, EC 2.7.4.3). Catalysed by adenylate kinase: adk (JDM1_0871).
D-Glyceraldehyde 3-phosphate + Pyruvate => 1-Deoxy-D-xylulose 5-phosphate. Pyruvate + D-Glyceraldehyde 3-phosphate <=> 1-Deoxy-D-xylulose 5-phosphate + CO2 (R05636, EC 2.2.1.7). Catalysed by 1-deoxy-D-xylulose-5-phosphate synthase: dxs (JDM1_2097).
[Enzyme]-cysteine + L-Cysteine => [Enzyme]-S-sulfanylcysteine. [Enzyme]-cysteine + L-Cysteine <=> [Enzyme]-S-sulfanylcysteine + L-Alanine (R07460, EC 2.8.1.7). Catalysed by cysteine desulfurase: csd2 (JDM1_1825), csd3 (JDM1_1946).

## Modules complete in this genome
Thiamine salvage pathway, HMP/HET => TMP (M00899)
